Protoporphyrin-IX biosynthesis in Syntrophotalea carbinolica DSM 2380

Class: Porphyrin-containing compound metabolism. Proteins placed by automatic annotation (unreviewed entries).

Sub-pathway: coproporphyrinogen-III from 5-aminolevulinate
Step 1 of 4: porphobilinogen synthase (EC 4.2.1.24). Genes: hemB (Pcar_3061, Q3A011)
  2 5-aminolevulinate = porphobilinogen + 2 H2O + H(+) [RHEA:24064]
